Protoporphyrin-IX biosynthesis in 'Nostoc azollae' 0708

Class: Porphyrin-containing compound metabolism. Proteins placed by automatic annotation (unreviewed entries).

Sub-pathway: 5-aminolevulinate from L-glutamyl-tRNA(Glu)
Step 1 of 2: glutamyl-tRNA reductase (EC 1.2.1.70). Genes: hemA (Aazo_2775, D7E0H5)
  (S)-4-amino-5-oxopentanoate + tRNA(Glu) + NADP(+) = L-glutamyl-tRNA(Glu) + NADPH + H(+) [RHEA:12344]
Step 2 of 2: glutamate-1-semialdehyde 2,1-aminomutase (EC 5.4.3.8). Genes: hemL (Aazo_2675, D7DZR9)
  (S)-4-amino-5-oxopentanoate = 5-aminolevulinate [RHEA:14265]

Sub-pathway: coproporphyrinogen-III from 5-aminolevulinate
Step 1 of 4: porphobilinogen synthase (EC 4.2.1.24). Genes: Aazo_4544 (D7DX90)
  2 5-aminolevulinate = porphobilinogen + 2 H2O + H(+) [RHEA:24064]
Step 2 of 4: hydroxymethylbilane synthase (EC 2.5.1.61). Genes: hemC (Aazo_5131, D7E031)
  4 porphobilinogen + H2O = hydroxymethylbilane + 4 NH4(+) [RHEA:13185]
Step 4 of 4: uroporphyrinogen decarboxylase (EC 4.1.1.37). Genes: hemE (Aazo_5159, D7E046)
  uroporphyrinogen III + 4 H(+) = coproporphyrinogen III + 4 CO2 [RHEA:19865]

Sub-pathway: protoporphyrinogen-IX from coproporphyrinogen-III (AdoMet route)
Step 1 of 1: coproporphyrinogen dehydrogenase (EC 1.3.98.3). Genes: Aazo_3386 (D7E2X1)
  coproporphyrinogen III + 2 S-adenosyl-L-methionine = protoporphyrinogen IX + 2 5'-deoxyadenosine + 2 L-methionine + 2 CO2 [RHEA:15425]

Sub-pathway: protoporphyrinogen-IX from coproporphyrinogen-III (O2 route)
Step 1 of 1: coproporphyrinogen oxidase (EC 1.3.3.3). Genes: hemF (Aazo_2620, D7DZM4)
  coproporphyrinogen III + O2 + 2 H(+) = protoporphyrinogen IX + 2 CO2 + 2 H2O [RHEA:18257]

Sub-pathway: protoporphyrin-IX from protoporphyrinogen-IX
Step 1 of 1. Genes: Aazo_1468 (D7E4C6)
  protoporphyrinogen IX + 3 A = protoporphyrin IX + 3 AH2 [RHEA:62000]
